RNA processing > RNA modification > tRNA maturation > tRNA acetylation > tRNA cytidine acetyltransferase
Oryza sativa Japonica Group, MapMan bin assignment (MapMan store resource 541)

Identifier: 16.2.4.11.1
Parent bin: RNA processing > RNA modification > tRNA maturation > tRNA acetylation

Genes assigned to this bin (1):
- LOC4351627 (RNA cytidine acetyltransferase 1)
